Glycine biosynthesis in Streptomyces xinghaiensis

Class: Amino-acid biosynthesis. Proteins placed by automatic annotation (unreviewed entries).

Sub-pathway: glycine from L-serine
Step 1 of 1: glycine hydroxymethyltransferase (EC 2.1.2.1). Genes: glyA (SFRA_005980, A0A3M8FB69)
  (6R)-5,10-methylene-5,6,7,8-tetrahydrofolate + glycine + H2O = (6S)-5,6,7,8-tetrahydrofolate + L-serine [RHEA:15481]
